LOC105159831 targets
Sesamum indicum, PlantRegMap

Method: promoter scan with the factor's binding motif, no further support

Genes with the motif in their promoter (227):
LOC105171986, LOC105164015, LOC105169497, LOC105156402, LOC105172477, LOC105169247, LOC105176566, LOC105174752, LOC105160961, LOC105170063, LOC105162224, LOC105177351, LOC105168474, LOC105176660, LOC105176187, LOC105170682, LOC105160759, LOC105162655, LOC105156071, LOC105158782, LOC105160137, LOC105167430, LOC105167527, LOC105180059, LOC105176043,
LOC105171654, LOC105157335, LOC105160147, LOC105173506, LOC105179596, LOC105174873, LOC105176332, TRNAK-UUU, LOC105167720, LOC105179034, LOC105167418, TRNAV-AAC, TRNAQ-CUG, LOC105165494, LOC105170734, LOC105170937, LOC105169541, LOC105168279, LOC105169319, LOC105180268, LOC105162096, LOC105165509, LOC105170788, LOC105173581, LOC105159881,
LOC105168657, LOC105173800, LOC105173237, LOC105177590, LOC105159663, LOC105169291, LOC105161335, LOC105178656, LOC105165722, LOC105170583, LOC105170724, LOC105168009, LOC105164060, LOC105155297, LOC105175603, LOC105179924, LOC105162623, LOC105177350, LOC105159388, LOC105166083, LOC105161860, TRNAK-CUU, LOC105157838, LOC105162241, LOC105158276,
LOC105179846, LOC105169044, LOC105166478, LOC105175449, LOC105170539, LOC105168539, LOC105173183, LOC105174357, LOC105179079, LOC105174434, LOC105166220, LOC105163477, LOC105158911, LOC105174787, LOC105157754, LOC105156437, LOC105168640, LOC105168684, LOC105172849, LOC105174856, LOC105168377, LOC105177737, LOC105175996, LOC105168106, LOC105156927,
LOC105162414, LOC105177074, LOC105178208, LOC105170922, LOC105162608, LOC105166449, LOC105164175, LOC105165323, LOC105163029, LOC105177733, LOC105161369, LOC105175557, LOC105175713, LOC105156824, LOC105169699, LOC105164647, LOC105177962, LOC105164553, LOC105166743, LOC105163336, LOC105160151, LOC105177113, LOC105170514, LOC105178026, LOC105175733,
LOC105159877, LOC105164885, LOC105175170, LOC105172877, LOC105160338, LOC105155252, LOC105168858, LOC105161361, LOC105177057, LOC105157991, LOC105164281, LOC105162438, LOC105179427, LOC105174899, LOC105178661, LOC105163012, LOC105167496, LOC105172476, LOC105164274, LOC105163197, LOC105164898, LOC105166151, LOC105166556, LOC105167288, LOC105161530,
LOC105166372, LOC105176623, LOC105163364, LOC105177197, LOC105156930, LOC105164548, LOC105167654, LOC105174672, LOC105155183, LOC105157651, LOC105173912, LOC105168048, LOC105165052, LOC105161593, LOC105163543, LOC105160642, LOC105158078, LOC105166972, LOC105166590, LOC105177248, LOC105178466, LOC105175861, LOC105167299, LOC105179260, LOC105179282,
LOC105177287, LOC105163298, LOC105168702, LOC105157831, LOC105172271, LOC105164194, LOC105177294, LOC105171871, LOC105172270, LOC105179237, LOC105163720, LOC105167098, LOC105174015, LOC105172983, LOC105173785, LOC105170698, LOC105169921, LOC105165752, LOC105155479, LOC105166064, LOC105161688, LOC105157516, LOC105165106, LOC105156264, LOC105178792,
LOC105178948, LOC105168140, LOC105160521, LOC105156961, LOC105160324, LOC105176982, LOC105164897, LOC105175077, LOC105169731, LOC105177416, LOC105174610, LOC105172988, LOC105155177, LOC105179560, LOC105159664, LOC105174866, LOC105170493, LOC105174996, LOC105163517, LOC105167155, LOC105167417, TRNAQ-UUG, LOC105176639, LOC105160786, LOC105163129,
LOC105173427, LOC105157116
